Organism: Oryza sativa ssp. indica
Source: MapMan bin assignment (PLAZA 5.0)

Genes assigned to this bin (1):
- OsR498G0203009200.01

MapMan bin: RNA processing > RNA surveillance > exosome complex > associated co-factor activities > SUPERKILLER (SKI) regulation complex > RNA helicase component SKI2
Identifier: 16.4.1.2.6.1
Parent bin: RNA processing > RNA surveillance > exosome complex > associated co-factor activities > SUPERKILLER (SKI) regulation complex
